Vsx2
Organism: Mus musculus (translated from human by orthology)
Evidence: text mining, prediction, high-throughput screens or automatic expansion of pathway diagrams; not curated as such by hand
Identifier: Q61412
Protein name: Visual system homeobox 2

Text-mined or predicted regulation:
1. Neurog1 (Neurogenin-1) represses transcription of Vsx2 [GEREDB; PMID 19578021]
2. Prdm1 (PR domain zinc finger protein 1) induces transcription of Vsx2 [ExTRI; PMID 20463215]
3. Vsx2 (Visual system homeobox 2) induces transcription of Vsx2 [ExTRI; PMID 20463215]
4. Transcription factors without a cited paper, each regulates transcription of Vsx2: Ctcf, E2f1, Egr1, Ets1, Foxa1, Tfap2c [PAZAR, DoRothEA confidence D]; Pax6 [ReMap, DoRothEA confidence D]; Suz12 [ENCODE-proximal]